Jcr4S00364.80 targets
Jatropha curcas, PlantRegMap

Method: promoter scan with the factor's binding motif, no further support

Genes with the motif in their promoter (643):
Jcr4S00001.120, Jcr4S00007.260, Jcr4S00013.100, Jcr4S00036.40, Jcr4S00038.120, Jcr4S00053.260, Jcr4S00059.220, Jcr4S00060.80, Jcr4S00084.120, Jcr4S00099.80, Jcr4S00100.190, Jcr4S00105.10, Jcr4S00105.20, Jcr4S00108.220, Jcr4S00114.30, Jcr4S00146.100, Jcr4S00148.110, Jcr4S00148.80, Jcr4S00151.110, Jcr4S00153.30, Jcr4S00161.70, Jcr4S00164.80, Jcr4S00171.120, Jcr4S00182.20, Jcr4S00190.60,
Jcr4S00209.150, Jcr4S00209.20, Jcr4S00209.70, Jcr4S00213.40, Jcr4S00219.30, Jcr4S00223.50, Jcr4S00233.160, Jcr4S00238.40, Jcr4S00249.120, Jcr4S00259.30, Jcr4S00295.80, Jcr4S00297.10, Jcr4S00359.80, Jcr4S00415.40, Jcr4S00425.60, Jcr4S00445.20, Jcr4S00447.20, Jcr4S00488.50, Jcr4S00534.40, Jcr4S00566.120, Jcr4S00578.70, Jcr4S00580.10, Jcr4S00591.130, Jcr4S00600.110, Jcr4S00617.30,
Jcr4S00645.70, Jcr4S00653.10, Jcr4S00699.50, Jcr4S00699.90, Jcr4S00719.140, Jcr4S00720.60, Jcr4S00733.70, Jcr4S00768.100, Jcr4S00803.100, Jcr4S00818.10, Jcr4S00836.60, Jcr4S00862.50, Jcr4S00866.100, Jcr4S00885.30, Jcr4S00899.90, Jcr4S00907.30, Jcr4S00913.40, Jcr4S00925.30, Jcr4S00951.10, Jcr4S01012.20, Jcr4S01014.80, Jcr4S01020.40, Jcr4S01024.10, Jcr4S01059.50, Jcr4S01066.20,
Jcr4S01070.40, Jcr4S01101.20, Jcr4S01105.20, Jcr4S01127.40, Jcr4S01153.30, Jcr4S01195.60, Jcr4S01203.80, Jcr4S01232.30, Jcr4S01255.30, Jcr4S01291.10, Jcr4S01303.20, Jcr4S01303.30, Jcr4S01314.20, Jcr4S01322.80, Jcr4S01340.60, Jcr4S01351.10, Jcr4S01402.10, Jcr4S01402.20, Jcr4S01407.10, Jcr4S01416.80, Jcr4S01453.50, Jcr4S01453.60, Jcr4S01469.20, Jcr4S01474.130, Jcr4S01505.30,
Jcr4S01509.120, Jcr4S01515.20, Jcr4S01522.40, Jcr4S01546.60, Jcr4S01645.10, Jcr4S01666.70, Jcr4S01670.50, Jcr4S01683.20, Jcr4S01705.20, Jcr4S01719.40, Jcr4S01752.90, Jcr4S01758.40, Jcr4S01769.10, Jcr4S01797.50, Jcr4S01804.10, Jcr4S01810.30, Jcr4S01848.20, Jcr4S01850.80, Jcr4S01858.10, Jcr4S01862.100, Jcr4S01901.30, Jcr4S01910.40, Jcr4S01912.10, Jcr4S01918.10, Jcr4S01936.40,
Jcr4S02053.10, Jcr4S02071.40, Jcr4S02153.10, Jcr4S02163.30, Jcr4S02239.30, Jcr4S02242.10, Jcr4S02261.10, Jcr4S02269.10, Jcr4S02310.40, Jcr4S02427.10, Jcr4S02480.20, Jcr4S02496.20, Jcr4S02535.40, Jcr4S02542.30, Jcr4S02543.10, Jcr4S02546.30, Jcr4S02549.20, Jcr4S02561.20, Jcr4S02589.50, Jcr4S02592.40, Jcr4S02619.10, Jcr4S02632.30, Jcr4S02695.30, Jcr4S02833.90, Jcr4S02902.20,
Jcr4S02989.80, Jcr4S03059.30, Jcr4S03072.10, Jcr4S03215.10, Jcr4S03223.30, Jcr4S03234.20, Jcr4S03321.30, Jcr4S03351.20, Jcr4S03363.50, Jcr4S03388.70, Jcr4S03388.90, Jcr4S03391.30, Jcr4S03406.40, Jcr4S03443.10, Jcr4S03493.30, Jcr4S03565.40, Jcr4S03585.70, Jcr4S03613.20, Jcr4S03722.10, Jcr4S03724.10, Jcr4S03776.20, Jcr4S03839.30, Jcr4S03851.40, Jcr4S03867.20, Jcr4S03909.30,
Jcr4S03910.10, Jcr4S03917.20, Jcr4S04035.10, Jcr4S04089.30, Jcr4S04211.10, Jcr4S04230.30, Jcr4S04230.60, Jcr4S04241.40, Jcr4S04337.20, Jcr4S04345.10, Jcr4S04354.30, Jcr4S04463.50, Jcr4S04484.10, Jcr4S04496.30, Jcr4S04526.20, Jcr4S04585.10, Jcr4S04587.40, Jcr4S04623.30, Jcr4S04754.30, Jcr4S04854.10, Jcr4S04891.10, Jcr4S04962.30, Jcr4S04964.40, Jcr4S05064.10, Jcr4S05088.10,
Jcr4S05101.10, Jcr4S05108.20, Jcr4S05147.10, Jcr4S05164.20, Jcr4S05246.20, Jcr4S05351.50, Jcr4S05405.50, Jcr4S05411.20, Jcr4S05413.10, Jcr4S05422.40, Jcr4S05466.10, Jcr4S05493.40, Jcr4S05571.10, Jcr4S05579.30, Jcr4S05585.20, Jcr4S05604.10, Jcr4S05617.10, Jcr4S05621.20, Jcr4S05622.30, Jcr4S05647.10, Jcr4S05788.30, Jcr4S05919.10, Jcr4S05953.10, Jcr4S06043.20, Jcr4S06073.10,
Jcr4S06076.30, Jcr4S06087.10, Jcr4S06088.20, Jcr4S06144.30, Jcr4S06207.10, Jcr4S06221.20, Jcr4S06271.60, Jcr4S06321.30, Jcr4S06334.10, Jcr4S06347.10, Jcr4S06373.20, Jcr4S06376.20, Jcr4S06394.20, Jcr4S06420.20, Jcr4S06469.30, Jcr4S06486.10, Jcr4S06503.20, Jcr4S06627.10, Jcr4S06766.30, Jcr4S06787.10, Jcr4S06805.20, Jcr4S06872.10, Jcr4S06896.10, Jcr4S06921.30, Jcr4S06936.20,
Jcr4S07017.10, Jcr4S07037.30, Jcr4S07097.50, Jcr4S07110.10, Jcr4S07135.10, Jcr4S07136.30, Jcr4S07191.10, Jcr4S07206.10, Jcr4S07212.20, Jcr4S07263.20, Jcr4S07478.20, Jcr4S07480.60, Jcr4S07603.40, Jcr4S07630.10, Jcr4S07647.10, Jcr4S07712.20, Jcr4S07716.10, Jcr4S07790.10, Jcr4S07795.10, Jcr4S07857.10, Jcr4S07877.10, Jcr4S07934.10, Jcr4S07999.10, Jcr4S08015.10, Jcr4S08030.20,
Jcr4S08193.20, Jcr4S08205.10, Jcr4S08211.10, Jcr4S08218.10, Jcr4S08218.30, Jcr4S08265.40, Jcr4S08283.20, Jcr4S08315.30, Jcr4S08334.20, Jcr4S08365.20, Jcr4S08475.20, Jcr4S08490.10, Jcr4S08570.10, Jcr4S08579.10, Jcr4S08653.10, Jcr4S08917.10, Jcr4S08958.20, Jcr4S08959.10, Jcr4S08963.70, Jcr4S08987.20, Jcr4S09027.40, Jcr4S09118.20, Jcr4S09175.20, Jcr4S09315.20, Jcr4S09315.40,
Jcr4S09401.40, Jcr4S09416.10, Jcr4S09442.60, Jcr4S09473.10, Jcr4S09473.20, Jcr4S09473.40, Jcr4S09527.20, Jcr4S09538.10, Jcr4S09657.10, Jcr4S09678.50, Jcr4S09689.20, Jcr4S09779.10, Jcr4S09823.20, Jcr4S09831.10, Jcr4S09837.10, Jcr4S10132.10, Jcr4S10201.10, Jcr4S10302.10, Jcr4S10402.10, Jcr4S10447.10, Jcr4S10608.10, Jcr4S10642.10, Jcr4S10656.10, Jcr4S10687.10, Jcr4S10688.20,
Jcr4S10784.20, Jcr4S10823.20, Jcr4S10844.10, Jcr4S10922.10, Jcr4S10945.10, Jcr4S10981.10, Jcr4S11028.20, Jcr4S11048.20, Jcr4S11051.10, Jcr4S11151.10, Jcr4S11200.30, Jcr4S11225.10, Jcr4S11265.40, Jcr4S11296.20, Jcr4S11401.20, Jcr4S11431.10, Jcr4S11440.10, Jcr4S11491.20, Jcr4S11493.10, Jcr4S11496.10, Jcr4S11510.10, Jcr4S11516.20, Jcr4S11516.30, Jcr4S11516.40, Jcr4S11551.40,
Jcr4S11652.20, Jcr4S11698.10, Jcr4S11718.10, Jcr4S11722.10, Jcr4S11738.20, Jcr4S11882.10, Jcr4S11931.10, Jcr4S11987.10, Jcr4S12060.10, Jcr4S12319.10, Jcr4S12409.10, Jcr4S12434.10, Jcr4S12539.30, Jcr4S12648.10, Jcr4S12659.10, Jcr4S12801.10, Jcr4S12834.30, Jcr4S12849.20, Jcr4S12875.10, Jcr4S12915.20, Jcr4S12954.10, Jcr4S12974.20, Jcr4S13022.10, Jcr4S13058.30, Jcr4S13058.40,
Jcr4S13096.20, Jcr4S13108.20, Jcr4S13113.20, Jcr4S13233.10, Jcr4S13248.10, Jcr4S13287.10, Jcr4S13322.20, Jcr4S13372.20, Jcr4S13376.10, Jcr4S13394.20, Jcr4S13451.10, Jcr4S13516.20, Jcr4S13570.10, Jcr4S13572.10, Jcr4S13590.30, Jcr4S13598.20, Jcr4S13603.20, Jcr4S13629.10, Jcr4S13722.10, Jcr4S13732.10, Jcr4S13737.20, Jcr4S13799.20, Jcr4S13800.20, Jcr4S13800.30, Jcr4S13853.20,
Jcr4S14125.10, Jcr4S14177.10, Jcr4S14350.10, Jcr4S14369.20, Jcr4S14369.30, Jcr4S14379.10, Jcr4S14768.10, Jcr4S14864.20, Jcr4S14868.20, Jcr4S15040.10, Jcr4S15176.10, Jcr4S15204.10, Jcr4S15282.10, Jcr4S15334.10, Jcr4S15462.20, Jcr4S15542.10, Jcr4S15556.10, Jcr4S15569.10, Jcr4S15722.10, Jcr4S15722.20, Jcr4S15811.20, Jcr4S15819.20, Jcr4S15868.20, Jcr4S15870.10, Jcr4S15883.70,
Jcr4S15920.20, Jcr4S15947.10, Jcr4S15969.10, Jcr4S15977.20, Jcr4S15994.20, Jcr4S16018.20, Jcr4S16034.10, Jcr4S16048.10, Jcr4S16048.20, Jcr4S16053.20, Jcr4S16080.20, Jcr4S16086.10, Jcr4S16118.20, Jcr4S16150.10, Jcr4S16316.10, Jcr4S16334.10, Jcr4S16345.10, Jcr4S16370.10, Jcr4S16387.30, Jcr4S16408.10, Jcr4S16471.30, Jcr4S16490.10, Jcr4S16522.20, Jcr4S16553.20, Jcr4S16560.50,
Jcr4S16594.10, Jcr4S16630.20, Jcr4S16640.10, Jcr4S16646.10, Jcr4S16684.10, Jcr4S16709.10, Jcr4S16726.30, Jcr4S16792.30, Jcr4S16809.20, Jcr4S16877.20, Jcr4S16951.20, Jcr4S17003.20, Jcr4S17014.20, Jcr4S17034.10, Jcr4S17040.20, Jcr4S17613.10, Jcr4S17650.10, Jcr4S17682.10, Jcr4S17755.10, Jcr4S17798.10, Jcr4S18135.10, Jcr4S18136.10, Jcr4S18256.10, Jcr4S18407.10, Jcr4S18749.10,
Jcr4S18811.10, Jcr4S18888.10, Jcr4S18891.20, Jcr4S18909.10, Jcr4S18971.10, Jcr4S19036.10, Jcr4S19143.10, Jcr4S19189.20, Jcr4S19475.10, Jcr4S19670.10, Jcr4S19731.30, Jcr4S19731.50, Jcr4S19761.10, Jcr4S19814.20, Jcr4S19844.10, Jcr4S20015.30, Jcr4S20028.20, Jcr4S20050.10, Jcr4S20118.20, Jcr4S20139.20, Jcr4S20150.10, Jcr4S20207.20, Jcr4S20238.10, Jcr4S20278.40, Jcr4S20286.30,
Jcr4S20294.10, Jcr4S20307.20, Jcr4S20310.10, Jcr4S20325.10, Jcr4S20375.10, Jcr4S20412.10, Jcr4S20583.20, Jcr4S20654.30, Jcr4S20699.10, Jcr4S20708.10, Jcr4S20916.20, Jcr4S21042.10, Jcr4S21167.10, Jcr4S21254.20, Jcr4S21357.10, Jcr4S21381.20, Jcr4S21382.20, Jcr4S21394.20, Jcr4S21416.20, Jcr4S21465.30, Jcr4S21636.10, Jcr4S22300.10, Jcr4S22446.10, Jcr4S22785.10, Jcr4S22854.10,
Jcr4S22920.10, Jcr4S22963.20, Jcr4S22997.10, Jcr4S23039.10, Jcr4S23363.10, Jcr4S23369.10, Jcr4S23369.20, Jcr4S23543.10, Jcr4S23660.10, Jcr4S23831.10, Jcr4S23958.10, Jcr4S23962.10, Jcr4S24441.10, Jcr4S24447.10, Jcr4S24512.20, Jcr4S24635.10, Jcr4S24750.10, Jcr4S24929.10, Jcr4S25204.10, Jcr4S25305.20, Jcr4S25416.20, Jcr4S25460.10, Jcr4S25525.10, Jcr4S25608.10, Jcr4S25684.10,
Jcr4S25684.20, Jcr4S25821.10, Jcr4S25937.10, Jcr4S25951.20, Jcr4S25964.20, Jcr4S25964.30, Jcr4S26468.10, Jcr4S26497.10, Jcr4S26698.10, Jcr4S26894.20, Jcr4S26925.20, Jcr4S27167.10, Jcr4S27171.10, Jcr4S27235.10, Jcr4S27247.30, Jcr4S27281.10, Jcr4S27373.20, Jcr4S27376.20, Jcr4S27392.10, Jcr4S27522.10, Jcr4S27699.20, Jcr4S27876.30, Jcr4S27965.20, Jcr4S28041.10, Jcr4S28077.10,
Jcr4S28160.20, Jcr4S28229.20, Jcr4S28232.10, Jcr4S28385.10, Jcr4S28558.20, Jcr4S28564.20, Jcr4S28663.10, Jcr4U28749.10, Jcr4U28881.20, Jcr4U28946.40, Jcr4U28983.20, Jcr4U28999.20, Jcr4U29002.30, Jcr4U29031.20, Jcr4U29156.20, Jcr4U29164.10, Jcr4U29191.10, Jcr4U29307.10, Jcr4U29351.20, Jcr4U29369.20, Jcr4U29374.10, Jcr4U29418.20, Jcr4U29448.30, Jcr4U29709.10, Jcr4U29921.30,
Jcr4U30107.10, Jcr4U30279.10, Jcr4U30492.10, Jcr4U30704.10, Jcr4U30794.10, Jcr4U31036.20, Jcr4U31046.10, Jcr4U31102.20, Jcr4U31180.20, Jcr4U31252.20, Jcr4U31389.10, Jcr4U31631.10, Jcr4U31682.10, Jcr4U31954.10, Jcr4U31977.10, Jcr4U32315.10, Jcr4U32356.10, Jcr4U32466.10, Jcr4U32506.10, Jcr4U32605.10, Jcr4U33392.10, Jcr4U33506.10, Jcr4U33508.10, Jcr4U33920.10, Jcr4U34036.10,
Jcr4U34300.10, Jcr4U34344.10, Jcr4U34359.10, Jcr4U34428.10, Jcr4U34451.10, Jcr4U34510.10, Jcr4U34537.10, Jcr4U34590.10, Jcr4U34639.10, Jcr4U35112.10, Jcr4U35257.10, Jcr4U35343.10, Jcr4U36604.10, Jcr4U37150.10, Jcr4U37758.10, Jcr4U38027.10, Jcr4U38662.10, Jcr4U38708.10
